iso-bile acids biosynthesis II in Minicystis rosea
Subsystem of Minicystis-rosea (paromita98/RECONSTRUCTION-OF-GENOME-SCALE-METABOLIC-MODEL), a genome-scale metabolic model of Minicystis rosea. It holds 4 reactions.

1. lithocholate dehydrogenase, EC 1.1.1.392
   NADP + Lithocholate <=> H+ + NADPH + 3-Oxo-5beta-cholanate  (cytosol)

2. 3beta-hydroxycholanate 3-dehydrogenase (NADP+) forming isoLCA, EC 1.1.1.393
   NADP + Isolithocholate <=> H+ + NADPH + 3-Oxo-5beta-cholanate  (cytosol)

3. 3alpha-hydroxycholanate dehydrogenase (NADP+) utilizing DCA, EC 1.1.1.392
   NADP + Deoxycholate <=> H+ + NADPH + (5beta,12alpha)-12-hydroxy-3-oxocholan-24-oate  (cytosol)

4. 3beta-hydroxycholanate 3-dehydrogenase (NADP+) forming isoDCA, EC 1.1.1.393
   NADP + 3beta,12alpha-dihydroxy-5beta-cholan-24-oate <=> H+ + NADPH + (5beta,12alpha)-12-hydroxy-3-oxocholan-24-oate  (cytosol)